# Protein processing in endoplasmic reticulum - Acidithiobacillus ferrooxidans ATCC 53993
KEGG pathway afe04141
Organism: Acidithiobacillus ferrooxidans ATCC 53993 (Prokaryotes > Bacteria > other Pseudomonadota > Acidithiobacillus)
The steps and any description are KEGG's general ones. This genome's genes are matched to them by orthology.
Class: Genetic Information Processing > Folding, sorting and degradation

## Genes
* Lferr_2755: heat shock protein Hsp90 [K04079]
* Lferr_0996: heat shock protein Hsp20 [K13993]
* Lferr_1347: heat shock protein Hsp20 [K13993]
* Lferr_1743: heat shock protein Hsp20 [K13993]
